One subsystem of EMBL GEMs Loktanella salsilacus DSM 16199, a genome-scale metabolic model of Loktanella salsilacus DSM 16199: 105 reactions and 86 genes.
The model file names no subsystems; reactions are grouped by the subsystem or pathway that their identifiers have in BiGG, VMH, KEGG or MetaCyc, so a group may be only a fragment of its pathway.

reaction | equation | compartment | EC | gene rule | PMID
2-dehydro-D-gluconate reductase (NADH) | H+ + NADH + 2-Dehydro-D-gluconate → D-Gluconate + NAD+ | cytosol | - | KBW81_RS11675 | -
5-dehydro-D-gluconate reductase | 5-Dehydro-D-gluconate + H+ + NADPH ⇌ D-Gluconate + NADP+ | cytosol | 1.1.1.69 | WP_090188954.1 | -
Gluconokinase | ATP + D-Gluconate → 6-Phospho-D-gluconate + ADP + H+ | cytosol | 2.7.1.12 | WP_090186010.1 | -
2-dehydro-D-gluconate reductase (NADPH) | H+ + NADPH + 2-Dehydro-D-gluconate → D-Gluconate + NADP+ | cytosol | 1.1.1.215 | KBW81_RS11675 | -
Arabinose-5-phosphate isomerase | D-Ribulose 5-phosphate ⇌ D-Arabinose 5-phosphate | cytosol | 5.3.1.13 | WP_090188751.1 or WP_090192144.1 | -
N-acetylmuramate 6-phosphate hydrolase | N-acetylmuramate 6-phosphate + H2O → N-Acetyl-D-glucosamine 6-phosphate + D-Lactate | cytosol | 4.2.1.126 | - | -
N-acetylglucosamine-6-phosphate deacetylase | N-Acetyl-D-glucosamine 6-phosphate + H2O → Acetate + D-Glucosamine 6-phosphate | cytosol | 3.5.1.25 | WP_090188945.1 | -
Adenosine hydrolase | Adenosine + H2O → Adenine + D-Ribose | cytosol | 3.2.2.8 | WP_090190933.1 | -
Ribokinase | ATP + D-Ribose → ADP + H+ + Alpha-D-Ribose 5-phosphate | cytosol | 2.7.1.15 | WP_090188334.1 or WP_090188632.1 | -
Phosphopentomutase | Alpha-D-Ribose 1-phosphate ⇌ Alpha-D-Ribose 5-phosphate | cytosol | 5.4.2, 5.4.2.2, 5.4.2.7 | WP_090185501.1 or WP_090189159.1 | -
Alcohol dehydrogenase (glycerol) | D-Glyceraldehyde + H+ + NADH ⇌ Glycerol + NAD+ | cytosol | 1.1.1.72 | KBW81_RS12355 | -
Glycerol kinase | ATP + Glycerol → ADP + Glycerol 3-phosphate + H+ | cytosol | 2.7.1.30 | glpK | -
Glycerol-3-phosphate dehydrogenase (NADP) | Glycerol 3-phosphate + NADP+ ⇌ Dihydroxyacetone phosphate + H+ + NADPH | cytosol | 1.1.1.94 | WP_090188532.1 | -
Alkaline phosphatase | Dihydroxyacetone phosphate + H2O → Dihydroxyacetone + Phosphate | cytosol | 3.1.3.2 | WP_090185947.1 | -
L-fuculose 1-phosphate aldolase | L-Fuculose 1-phosphate ⇌ Dihydroxyacetone phosphate + L-Lactaldehyde | cytosol | 4.1.2.17 | WP_090188989.1 | -
Rhamnulose-1-phosphate aldolase | L-Rhamnulose 1-phosphate ⇌ Dihydroxyacetone phosphate + L-Lactaldehyde | cytosol | 4.1.2.19 | KBW81_RS15315 | -
Lactaldehyde dehydrogenase | H2O + L-Lactaldehyde + NAD+ → 2 H+ + L-Lactate + NADH | cytosol | 1.2.1.22 | WP_090186380.1 or KBW81_RS12355 or WP_090192079.1 | -
Lacaldehyde reductase (S-propane-1,2-diol forming) | H+ + L-Lactaldehyde + NADH ⇌ (S)-Propane-1,2-diol + NAD+ | cytosol | 1.1.1.77 | WP_090192079.1 | -
Aldehyde dehydrogenase (phenylacetaldehyde, NAD) | H2O + NAD+ + Phenylacetaldehyde ⇌ 2 H+ + NADH + Phenylacetic acid | cytosol | 1.2.1.5 | - | -
Phenylacetate-CoA ligase | ATP + CoA + Phenylacetic acid → AMP + Phenylacetyl-CoA + Diphosphate | cytosol | 6.2.1.30 | WP_090190144.1 | -
Aldehyde dehydrogenase (propanal, NADP) | H2O + NADP+ + Propanal → 2 H+ + NADPH + Propionate (n-C3:0) | cytosol | - | WP_090186380.1 | -
Acetate-CoA ligase (ADP-forming) | ATP + CoA + Propionate (n-C3:0) → ADP + Phosphate + Propanoyl-CoA | cytosol | 6.2.1.13 | WP_090187176.1 | -
Phosphate acetyltransferase | Phosphate + Propanoyl-CoA → CoA + Propanoyl phosphate | cytosol | 2.3.1.8 | - | -
Propionate kinase | ADP + Propanoyl phosphate ⇌ ATP + Propionate (n-C3:0) | cytosol | 2.7.2.15 | WP_090190771.1 | -
Aldehyde dehydrogenase (butanal, NAD) | Butanal + H2O + NAD+ → Butyrate (n-C4:0) + 2 H+ + NADH | cytosol | - | WP_090186380.1 or WP_090192079.1 | -
Allantoate amidohydrolase | Allantoate + 2 H+ + 2 H2O → CO2 + 2 Ammonium + (-)-Ureidoglycolate | cytosol | 3.5.3.9 | WP_090191782.1 | -
L-fucose isomerase | D Arabinose ⇌ D-Ribulose | cytosol | 5.3.1.3 | WP_090188627.1 | -
Arginine deiminase | L-Arginine + H2O → L-Citrulline + Ammonium | cytosol | 3.5.3.6 | WP_090189094.1 | -
3,5-cyclic-nucleotide phosphodiesterase | H2O + Cyclic diguanosine monophosphate → H+ + 5-Phosphoguanylyl(3->5)guanosine | cytosol | - | WP_090185030.1 or WP_090187200.1 or KBW81_RS08030 or WP_090191463.1 or WP_090191540.1 | -
Cytidine hydrolase | Cytidine + H2O → Cytosine + D-Ribose | cytosol | 3.2.2.8 | WP_090187597.1 or WP_090190933.1 | -
L-fucose isomerase | L-Fucose ⇌ L-fuculose | cytosol | 5.3.1.3 | - | -
L-fuculokinase | ATP + L-fuculose → ADP + L-Fuculose 1-phosphate + H+ | cytosol | 2.7.1.51 | WP_090191737.1 | -
Formyl-CoA Transferase | Formyl-CoA + Oxalate ⇌ Formate + Oxalyl-CoA | cytosol | 2.8.3.16 | WP_090186135.1 | -
Glycerol-2-phosphate phosphatase | Glycerol 2-phosphate + H2O → Glycerol + Phosphate | cytosol | 3.1.3.19 | WP_090186677.1 | -
Galactarate dehydratase | D-Galactarate → 5-Dehydro-4-deoxy-D-glucarate + H2O | cytosol | 4.2.1.42 | WP_090185425.1 | -
5-dehydro-4-deoxyglucarate aldolase | 5-Dehydro-4-deoxy-D-glucarate → 2-Hydroxy-3-oxopropanoate + Pyruvate | cytosol | 4.1.2.20 | - | -
Hydroxypyruvate isomerase | Hydroxypyruvate ⇌ 2-Hydroxy-3-oxopropanoate | cytosol | 5.3.1.22 | WP_090189112.1 | -
Tartronate semialdehyde reductase | 2-Hydroxy-3-oxopropanoate + H+ + NADH ⇌ (R)-Glycerate + NAD+ | cytosol | 1.1.1.60 | WP_090188953.1 or WP_090188991.1 | -
2-dehydro-3-deoxy-6-phosphogalactonate aldolase | 2-Dehydro-3-deoxy-D-galactonate 6-phosphate ⇌ Glyceraldehyde 3-phosphate + Pyruvate | cytosol | 4.1.2.55 | WP_090190833.1 | -
Galactonate dehydratase | D-Galactonate → 2-Dehydro-3-deoxy-D-galactonate + H2O | cytosol | 4.2.1.6 | WP_090188867.1 or WP_090190833.1 | -
2-dehydro-3-deoxygalactonokinase | 2-Dehydro-3-deoxy-D-galactonate + ATP → 2-Dehydro-3-deoxy-D-galactonate 6-phosphate + ADP + H+ | cytosol | 2.7.1.58 | WP_090190831.1 | -
A-galactosidase (melibiose) | H2O + Melibiose → D-Galactose + D-Glucose | cytosol | 3.2.1.22 | WP_090190828.1 | -
Galactokinase | ATP + D-Galactose ⇌ ADP + Alpha-D-Galactose 1-phosphate + H+ | cytosol | 2.7.1.6 | - | -
Xylose isomerase | D-Glucose ⇌ D-Fructose | cytosol | 5.3.1.5 | WP_090186206.1 | -
Hexokinase (D-fructose:ATP) | ATP + D-Fructose → ADP + D-Fructose 6-phosphate + H+ | cytosol | 2.7.1.4 | WP_090187904.1 | -
Mannose-6-phosphate isomerase | D-Mannose 6-phosphate ⇌ D-Fructose 6-phosphate | cytosol | 5.3.1.8 | WP_090191986.1 | -
Sorbitol-6-phosphate dehydrogenase | NAD+ + D-Sorbitol 6-phosphate ⇌ D-Fructose 6-phosphate + H+ + NADH | cytosol | 1.1.1.140 | WP_090191725.1 | -
Glucuronate isomerase (D-glucuronate) | D-Glucuronate ⇌ D-Fructuronate | cytosol | 5.3.1.12 | WP_090186490.1 | -
Mannonate oxidoreductase | D-Mannonate + NAD+ ⇌ D-Fructuronate + H+ + NADH | cytosol | 1.1.1.57 | WP_090186497.1 | -
Glucuronate isomerase (D-galacturonate) | D-Galacturonate ⇌ D-Tagaturonate | cytosol | 5.3.1.12 | WP_090186490.1 | -
Hexokinase (D-mannose:ATP) | ATP + D-Mannose → ADP + H+ + D-Mannose 6-phosphate | cytosol | 2.7.1.7 | WP_090184661.1 | -
Phosphomannomutase | D-Mannose 1-phosphate ⇌ D-Mannose 6-phosphate | cytosol | 5.4.2.8 | WP_090191809.1 | -
Hydroxypyruvate reductase (NADH) | H+ + Hydroxypyruvate + NADH → (R)-Glycerate + NAD+ | cytosol | 1.1.1.81 | serA or WP_090188062.1 or KBW81_RS11675 or KBW81_RS01925 or WP_090190739.1 | -
Hydroxypyruvate reductase (NADPH) | H+ + Hydroxypyruvate + NADPH → (R)-Glycerate + NADP+ | cytosol | 1.1.1.81 | KBW81_RS11675 or WP_090190739.1 | -
L-idonate 5-dehydrogenase | 5-Dehydro-D-gluconate + H+ + NADH ⇌ L-Idonate + NAD+ | cytosol | 1.1.1.366 | WP_090188956.1 | -
L-indonate 5-dehydrogenase (NADP) | 5-Dehydro-D-gluconate + H+ + NADPH → L-Idonate + NADP+ | cytosol | 1.1.1.264 | WP_090188956.1 | -
Ketoinositol reductase | Myo-Inositol + NADP+ ⇌ H+ + NADPH + 2-Inosose | cytosol | - | WP_090185059.1 or WP_090189266.1 | -
B-galactosidase | H2O + Lactose → D-Galactose + D-Glucose | cytosol | 3.2.1.23 | WP_090190836.1 | -
Malate decarboxylating oxidoreductase (decarboxylating) | D-Malate + NAD+ → CO2 + NADH + Pyruvate | cytosol | 1.1.1.83 | WP_090186018.1 | -
2-methylcitrate dehydratase | 2-Methylcitrate → Cis-2-Methylaconitate + H2O | cytosol | 4.2.1.79 | - | -
2-methylisocitrate dehydratase | Cis-2-Methylaconitate + H2O ⇌ Methylisocitrate | cytosol | 4.2.1.99 | WP_090187459.1 | -
Maltodextrin glucosidase (maltoheptaose) | H2O + Maltoheptaose → D-Glucose + Maltohexaose | cytosol | 3.2.1.20 | WP_090186645.1 | -
Maltodextrin glucosidase (maltohexaose) | H2O + Maltohexaose → D-Glucose + Maltopentaose | cytosol | 3.2.1.20 | WP_090186645.1 | -
Maltodextrin glucosidase (maltopentaose) | H2O + Maltopentaose → D-Glucose + Maltotetraose | cytosol | 3.2.1.74 | WP_090186645.1 | -
Maltodextrin glucosidase (maltotetraose) | H2O + Maltotetraose → D-Glucose + Maltotriose | cytosol | - | WP_090186645.1 | -
Maltodextrin glucosidase (maltotriose) | H2O + Maltotriose → D-Glucose + Maltose | cytosol | 3.2.1.20 | WP_090186645.1 | -
Maltooligosyltrehalose synthase (maltotetraose) | Maltotetraose → Maltosyltrehalose | cytosol | - | - | -
Maltooligosyltrehalose trehalohydrolase (maltosyltrehalose) | H2O + Maltosyltrehalose → Maltose + Trehalose | cytosol | - | WP_090186554.1 | -
Alpha,alpha-trehalase | H2O + Trehalose → 2 D-Glucose | cytosol | 3.2.1.28 | - | -
Maltooligosyltrehalose synthase (maltopentaose) | Maltopentaose → Maltotriosyltrehalose | cytosol | - | - | -
Maltooligosyltrehalose trehalohydrolase (maltotriosyltrehalose) | H2O + Maltotriosyltrehalose → Maltotriose + Trehalose | cytosol | - | WP_090186554.1 | -
Maltooligosyltrehalose synthase (maltohexaose) | Maltohexaose → Maltotetraosyltrehalose | cytosol | - | - | -
Maltooligosyltrehalose trehalohydrolase (maltotetraosyltrehalose) | H2O + Maltotetraosyltrehalose → Maltotetraose + Trehalose | cytosol | - | WP_090186554.1 | -
Methylmalonyl-CoA mutase | Succinyl-CoA → (S)-Methylmalonyl-CoA | cytosol | - | WP_090188010.1 | -
Methylmalonyl-CoA decarboxylase | H+ + (S)-Methylmalonyl-CoA → CO2 + Propanoyl-CoA | cytosol | 4.1.1.9 | - | -
Methylmalonyl-CoA epimerase | (R)-Methylmalonyl-CoA ⇌ (S)-Methylmalonyl-CoA | cytosol | 5.1.99.1 | WP_090187188.1 or WP_090190340.1 | -
Methylmalonyl-CoA mutase | Succinyl-CoA → (R)-Methylmalonyl-CoA | cytosol | 5.4.99.2 | WP_090188010.1 | -
D-mannonate hydrolyase | D-Mannonate → 2-Dehydro-3-deoxy-D-gluconate + H2O | cytosol | 4.2.1.8 | uxuA | -
2-dehydro-3-deoxygluconokinase | 2-Dehydro-3-deoxy-D-gluconate + ATP → 2-Dehydro-3-deoxy-D-gluconate 6-phosphate + ADP + H+ | cytosol | 2.7.1.45 | WP_090190570.1 | -
Maltooligosyltrehalose synthase (maltoheptaose) | Maltoheptaose → Maltopentaosyltrehalose | cytosol | - | - | -
Maltooligosyltrehalose trehalohydrolase (maltopentaosyltrehalose) | H2O + Maltopentaosyltrehalose → Maltopentaose + Trehalose | cytosol | - | WP_090186554.1 | -
Phosphoglycolate phosphatase | 2-Phosphoglycolate + H2O → Glycolate + Phosphate | cytosol | 3.1.3.18 | WP_090187268.1 or WP_090189661.1 | -
Glycolate oxidase | Glycolate + Ubiquinone-8 → Glyoxylate + Ubiquinol-8 | cytosol | - | (WP_090186334.1 and WP_090186337.1) or (WP_090186332.1 and WP_090186334.1 and WP_090186337.1) | -
Glycolate oxidase | Glycolate + Menaquinone 8 → Glyoxylate + Menaquinol 8 | cytosol | - | (WP_090186334.1 and WP_090186337.1) or (WP_090186332.1 and WP_090186334.1 and WP_090186337.1) | -
Glycolate oxidase | 2-Demethylmenaquinone 8 + Glycolate → 2-Demethylmenaquinol 8 + Glyoxylate | cytosol | - | (WP_090186334.1 and WP_090186337.1) or (WP_090186332.1 and WP_090186334.1 and WP_090186337.1) | -
Phosphoglucomutase | D-Glucose 1-phosphate ⇌ D-Glucose 6-phosphate | cytosol | 5.4.2.5 | WP_090187003.1 or WP_090188402.1 | -
Alpha,alpha-trehalose-phosphate synthase (UDP-forming) | D-Glucose 6-phosphate + UDPglucose → H+ + Alpha,alpha'-Trehalose 6-phosphate + UDP | cytosol | 2.4.1.15 | WP_090189871.1 | -
Trehalose-6-phosphate hydrolase | H2O + Alpha,alpha'-Trehalose 6-phosphate → D-Glucose 6-phosphate + D-Glucose | cytosol | 3.2.1.93 | WP_090186645.1 | -
Trehalose-phosphatase | H2O + Alpha,alpha'-Trehalose 6-phosphate → Phosphate + Trehalose | cytosol | 3.1.3.12 | WP_090189869.1 or WP_090189871.1 | -
Phosphopentomutase 2 (deoxyribose) | 2-Deoxy-D-ribose 1-phosphate ⇌ 2-Deoxy-D-ribose 5-phosphate | cytosol | 5.4.2.7 | WP_090189159.1 | -
Deoxyribose-phosphate aldolase | 2-Deoxy-D-ribose 5-phosphate → Acetaldehyde + Glyceraldehyde 3-phosphate | cytosol | 4.1.2.4 | WP_090186382.1 | -
Aldehyde dehydrogenase (acetaldehyde, NAD) | Acetaldehyde + H2O + NAD+ → Acetate + 2 H+ + NADH | cytosol | 1.2.1.5 | WP_090186380.1 or WP_090190708.1 or WP_090192079.1 or (WP_090186380.1 and WP_090192079.1) | -
Aldehyde dehydrogenase (acetaldehyde, NADP) | Acetaldehyde + H2O + NADP+ → Acetate + 2 H+ + NADPH | cytosol | 1.2.1.5 | WP_090186380.1 | -
L-rhamnose isomerase | L-Rhamnose ⇌ L-Rhamnulose | cytosol | 5.3.1.14 | WP_090191716.1 | -
Rhamnulokinase | ATP + L-Rhamnulose → ADP + H+ + L-Rhamnulose 1-phosphate | cytosol | 2.7.1.5 | - | -
Sucrose hydrolyzing enzyme | H2O + Sucrose → D-Fructose + D-Glucose | cytosol | 3.2.1.48 | WP_090186645.1 | -
UDPglucose 4-epimerase | UDPglucose ⇌ UDPgalactose | cytosol | 5.1.3.2 | WP_090186386.1 or WP_090188065.1 or WP_090191886.1 | -
Uridine hydrolase | H2O + Uridine → D-Ribose + Uracil | cytosol | 3.2.2.3 | WP_090187597.1 or WP_090190933.1 | -
3-methyl-2-oxopentanoate dehydrogenase (ferredoxin) | (S)-3-Methyl-2-oxopentanoate + CoA + Ferredoxin (oxidized form 4:2) ⇌ CO2 + H+ + 2-Methylbutanoyl-CoA + Ferredoxin (reduced form 4:2) | cytosol | - | - | -
Xylose isomerase | D-Xylose ⇌ D-Xylulose | cytosol | 5.3.1.5 | WP_090186206.1 | -
Xylulokinase | ATP + D-Xylulose → ADP + H+ + D-Xylulose 5-phosphate | cytosol | 2.7.1.17 | WP_090189770.1 | -
Gamma-glutamyl-gamma aminobutyric acid dehydrogenase | Gamma-glutamyl-gamma-butyraldehyde + H2O + NADP+ ⇌ Gamma-glutamyl-gamma aminobutyric acid + 2 H+ + NADPH | cytosol | 1.2.1.- | - | -
Gamma-glutamyl-gamma-aminobutyric acid hydrolase | Gamma-glutamyl-gamma aminobutyric acid + H2O → 4-Aminobutanoate + L-Glutamate | cytosol | 3.5.1.94 | KBW81_RS05230 | -
Gamma glutamyl putrescine synthase | ATP + L-Glutamate + Putrescine → ADP + Gamma-glutamyl-putrescine + H+ + Phosphate | cytosol | 6.3.1.11 | KBW81_RS17585 | -
Gamma glutamyl putrescine oxidase | Gamma-glutamyl-putrescine + H2O + O2 → Gamma-glutamyl-gamma-butyraldehyde + Hydrogen peroxide + Ammonium | cytosol | - | KBW81_RS17590 | -

Genes: KBW81_RS11675, WP_090188954.1, WP_090188751.1, WP_090192144.1, WP_090187176.1, WP_090190933.1, WP_090188945.1, KBW81_RS12355, WP_090186380.1, WP_090190708.1, WP_090192079.1, WP_090185947.1, WP_090191782.1, WP_090188627.1, WP_090189094.1, WP_090185030.1, WP_090187200.1, KBW81_RS08030, WP_090191463.1, WP_090191540.1, WP_090187597.1, WP_090190831.1, WP_090190570.1, WP_090190833.1, WP_090186382.1, WP_090191737.1, WP_090188989.1, WP_090186135.1, WP_090186677.1, WP_090188532.1, WP_090185425.1, WP_090188867.1, WP_090190828.1, KBW81_RS05230, KBW81_RS17590, KBW81_RS17585, WP_090186334.1, WP_090186337.1, WP_090186332.1, glpK, WP_090186010.1, WP_090186490.1, WP_090184661.1, WP_090187904.1, WP_090189112.1, serA, WP_090188062.1, KBW81_RS01925, WP_090190739.1, WP_090188956.1, WP_090185059.1, WP_090189266.1, WP_090190836.1, WP_090186018.1, WP_090191986.1, WP_090186497.1, WP_090187459.1, WP_090186645.1, WP_090187188.1, WP_090190340.1, WP_090188010.1, uxuA, WP_090186554.1, WP_090190144.1, WP_090187268.1, WP_090189661.1, WP_090187003.1, WP_090188402.1, WP_090191809.1, WP_090190771.1, WP_090185501.1, WP_090189159.1, WP_090188334.1, WP_090188632.1, WP_090191716.1, KBW81_RS15315, WP_090191725.1, WP_090189869.1, WP_090189871.1, WP_090188953.1, WP_090188991.1, WP_090186386.1, WP_090188065.1, WP_090191886.1, WP_090186206.1, WP_090189770.1

Subsystem: Alternate Carbon Metabolism